Menaquinone biosynthesis in Actinoplanes campanulatus

Class: Quinol/quinone metabolism. Proteins placed by automatic annotation (unreviewed entries).

Sub-pathway: menaquinol from 1,4-dihydroxy-2-naphthoate
Step 2 of 2: demethylmenaquinone methyltransferase (EC 2.1.1.163). Genes: menG (FHR83_007557, A0A7W5AP28)
  a 2-demethylmenaquinol + S-adenosyl-L-methionine = a menaquinol + S-adenosyl-L-homocysteine + H(+) [RHEA:42640]

Not placed at a step:
Member: futalosine hydrolase (EC 3.2.2.26). Genes: mqnB (FHR83_006966, A0A7W5AND4)
  futalosine + H2O = dehypoxanthine futalosine + hypoxanthine [RHEA:25904]
Member: aminodeoxyfutalosine synthase (EC 2.5.1.120). Genes: mqnE (FHR83_007584, A0A7W5APA0)
  3-[(1-carboxyvinyl)-oxy]benzoate + S-adenosyl-L-methionine + H2O = 6-amino-6-deoxyfutalosine + hydrogencarbonate + L-methionine + H(+) [RHEA:33075]
Member: cyclic dehypoxanthinyl futalosine synthase (EC 1.21.98.1). Genes: mqnC (FHR83_007558, A0A7W5AP32)
  dehypoxanthine futalosine + S-adenosyl-L-methionine = cyclic dehypoxanthinylfutalosinate + 5'-deoxyadenosine + L-methionine + H(+) [RHEA:33083]
Member: 5,8-dihydroxy-2-naphthoate synthase (EC 4.1.99.29). Genes: mqnD (FHR83_006972, A0A7W5FI32)
  cyclic dehypoxanthinylfutalosinate = 1,4-dihydroxy-6-naphthoate + dihydroxyacetone [RHEA:33087]
Member: chorismate dehydratase (EC 4.2.1.151). Genes: mqnA (FHR83_007565, A0A7W5FIN9)
  chorismate = 3-[(1-carboxyvinyl)-oxy]benzoate + H2O [RHEA:40051]
Other members. Genes: FHR83_002989 (A0A7W5AFE9), FHR83_005862 (A0A7W5AKY7), FHR83_004600 (A0A7W5FFX0)
